Pathway: Streptomycin biosynthesis - Methylosinus trichosporium
KEGG pathway mtw00521
Organism: Methylosinus trichosporium (Prokaryotes > Bacteria > Alphaproteobacteria > Methylosinus)
Derived from the reference map by orthology, which does not show that the pathway is active here.
Class: Metabolism > Biosynthesis of other secondary metabolites

Streptomycin is an aminocyclitol-aminoglycoside antibiotic produced by Streptomyces griseus. Streptomycin consists of aminocyclitol (streptidine), 6-deoxyhexose (streptose), and N-methyl-L-glucosamine moieties, which are formed by independent biosynthetic pathways. All of the moieties are derived from D-glucose. The streptidine moiety is synthesized via myo-inositol, which is then oxidized at C-1 and transaminated to give scyllo-inosamine. After phosphorylation, the compound is transamidinated by arginine. The same procedure is repeated at the C-3 position. The streptose moiety is made from D-glucose via a dTDP-glucose pathway. The exact biosynthetic route for the N-methyl-L-glucosamine moiety is unknown, though the biosynthetic gene cluster have been proposed.

dTDP-L-Rha biosynthesis, Glc-1P => dTDP-L-Rha (module M00793, complete in this genome):
(1) D-Glucose 1-phosphate => dTDP-glucose. dTTP + D-Glucose 1-phosphate <=> Diphosphate + dTDP-glucose (R02328, EC 2.7.7.24). Catalysed by glucose-1-phosphate thymidylyltransferase: rfbA (CQW49_06230).
(2) dTDP-glucose => dTDP-4-oxo-6-deoxy-D-glucose. dTDP-glucose <=> dTDP-4-oxo-6-deoxy-D-glucose + H2O (R06513, EC 4.2.1.46). Catalysed by dTDP-glucose 4,6-dehydratase: rfbB (CQW49_06245).
(3) dTDP-4-oxo-6-deoxy-D-glucose <=> dTDP-4-dehydro-beta-L-rhamnose (R06514, EC 5.1.3.13). Catalysed by dTDP-4-dehydrorhamnose 3,5-epimerase: rfbC (CQW49_06240).
(4) dTDP-4-dehydro-beta-L-rhamnose => dTDP-L-rhamnose. dTDP-L-rhamnose + NADP+ <=> dTDP-4-dehydro-beta-L-rhamnose + NADPH + H+ (R02777, EC 1.1.1.133). Catalysed by dTDP-4-dehydrorhamnose reductase: rfbD (CQW49_06235).

Further reactions:
  D-Glucose 1-phosphate <=> D-Glucose 6-phosphate (R08639, EC 5.4.2.2). Catalysed by phosphomannomutase / phosphoglucomutase: CQW49_16590.
  1D-myo-Inositol 3-phosphate => myo-Inositol. 1D-myo-Inositol 3-phosphate + H2O <=> myo-Inositol + Orthophosphate (R01187, EC 3.1.3.25). Catalysed by myo-inositol-1(or 4)-monophosphatase: CQW49_01155, CQW49_17595.

Compounds on the reference map, across all species:
D-Glucose; D-Glucose 6-phosphate; D-Glucose 1-phosphate; myo-Inositol; Streptomycin; dTDP-4-dehydro-beta-L-rhamnose; 2,4,6/3,5-Pentahydroxycyclohexanone; dTDP-glucose; Streptidine 6-phosphate; Streptomycin 6-phosphate; 1-Amino-1-deoxy-scyllo-inositol; Dihydrostreptomycin 6-phosphate; 1-Amino-1-deoxy-scyllo-inositol 4-phosphate; 1-Guanidino-1-deoxy-scyllo-inositol 4-phosphate; 1D-1-Guanidino-3-amino-1,3-dideoxy-scyllo-inositol; dTDP-L-rhamnose; dTDP-L-dihydrostreptose; 1D-myo-Inositol 3-phosphate; 1-Guanidino-1-deoxy-scyllo-inositol; 1D-1-Guanidino-1-deoxy-3-dehydro-scyllo-inositol; O-(1->4)-alpha-L-Dihydrostreptosyl-streptidine 6-phosphate; NDP-N-methyl-L-glucosamine; N1-Amidinostreptamine 6-phosphate; dTDP-4-oxo-6-deoxy-D-glucose

Modules complete in this genome:
  dTDP-L-Rha biosynthesis, Glc-1P => dTDP-L-Rha (M00793)

Drugs:
  Streptomycin (INN)

Related pathways:
  Polyketide sugar unit biosynthesis
